1-deoxy-D-xylulose 5-phosphate biosynthesis in Bartonella ancashensis

Class: Metabolic intermediate biosynthesis. Proteins placed by automatic annotation (unreviewed entries).

Sub-pathway: 1-deoxy-D-xylulose 5-phosphate from D-glyceraldehyde 3-phosphate and pyruvate
Step 1 of 1: 1-deoxy-D-xylulose-5-phosphate synthase (EC 2.2.1.7). Genes: dxs (PU02_1247, A0A0M3T365)
  D-glyceraldehyde 3-phosphate + pyruvate + H(+) = 1-deoxy-D-xylulose 5-phosphate + CO2 [RHEA:12605]
